Tetrahydrofolate biosynthesis in Aspergillus flavus NRRL3357

Class: Cofactor biosynthesis. Proteins placed by automatic annotation (unreviewed entries).

Sub-pathway: 4-aminobenzoate from chorismate
Step 1 of 2: aminodeoxychorismate synthase (EC 2.6.1.85). Genes: F9C07_6125 (A0A7G5KA91)
  chorismate + L-glutamine = 4-amino-4-deoxychorismate + L-glutamate [RHEA:11672]

Sub-pathway: 7,8-dihydrofolate from 2-amino-4-hydroxy-6-hydroxymethyl-7,8-dihydropteridine diphosphate and 4-aminobenzoate
Step 1 of 2: dihydropteroate synthase (EC 2.5.1.15); 2-amino-4-hydroxy-6-hydroxymethyldihydropteridine diphosphokinase (EC 2.7.6.3); dihydroneopterin aldolase (EC 4.1.2.25). Genes: F9C07_2200960 (A0A7U2MXQ1)
  (7,8-dihydropterin-6-yl)methyl diphosphate + 4-aminobenzoate = 7,8-dihydropteroate + diphosphate [RHEA:19949]
  6-hydroxymethyl-7,8-dihydropterin + ATP = (7,8-dihydropterin-6-yl)methyl diphosphate + AMP + H(+) [RHEA:11412]
  7,8-dihydroneopterin = 6-hydroxymethyl-7,8-dihydropterin + glycolaldehyde [RHEA:10540]

Not placed at a step:
Other members. Genes: F9C07_5937 (B8NBN5)
